Entner-Doudoroff pathway in Hyphomonas beringensis

Class: Carbohydrate metabolism. Proteins placed by automatic annotation (unreviewed entries).

Member: phosphogluconate dehydratase (EC 4.2.1.12). Genes: edd (HY29_08520, A0A062UKH0)
  6-phospho-D-gluconate = 2-dehydro-3-deoxy-6-phospho-D-gluconate + H2O [RHEA:17277]
